One subsystem of AGORA2 Prevotella loescheii DSM 19665, a genome-scale metabolic model of Prevotella loescheii DSM 19665, version 2.01: 57 reactions and 31 genes.
Reactions are grouped by the subsystem they have in other AGORA2 strains.

1. 2,3-Cyclic UMP 3-nucleotidohydrolase, EC 3.1.4.16
   2,3-cyclic UMP(1-) + H2O → 3-UMP(2-) + H+  (cytoplasm)
   Genes: g.29664.CDS.2681

2. 2,3-Cyclic CMP 3-nucleotidohydrolase, EC 3.1.4.16
   2,3-Cyclic CMP + H2O → 3-cmp + H+  (cytoplasm)
   Genes: g.29664.CDS.2681

3. 2,3-Cyclic AMP 3-nucleotidohydrolase, EC 3.1.4.16
   2,3-Cyclic AMP + H2O → 3-AMP(2-) + H+  (cytoplasm)
   Genes: g.29664.CDS.2681

4. 2,3-Cyclic GMP 3-nucleotidohydrolase, EC 3.1.4.16
   2,3-Cyclic GMP + H2O → 3-GMP + H+  (cytoplasm)
   Genes: g.29664.CDS.2681

5. deoxycytidine kinase, EC 2.7.1.74
   ATP + Deoxycytidine ⇌ ADP + dCMP + H+  (cytoplasm)

6. Cytidylate Kinase (dCMP), EC 2.7.4.13, 2.7.4.14, 2.7.4.25
   ATP + dCMP ⇌ ADP + dCDP  (cytoplasm)
   Genes: g.29664.CDS.2474 or g.29664.CDS.908

7. adenylate kinase (dCTP)
   AMP + dCTP ⇌ ADP + dCDP  (cytoplasm)
   Genes: 1122985.3.peg.1883

8. Adenylate Kinase, EC 2.7.4.3
   AMP + ATP ⇌ 2 ADP  (cytoplasm)
   Genes: 1122985.3.peg.1883

9. adenylate kinase (dTTP)
   AMP + dTTP ⇌ ADP + dTDP  (cytoplasm)
   Genes: 1122985.3.peg.1883

10. Adentylate Kinase (GTP), EC 2.7.4.10, 2.7.4.4
   AMP + GTP ⇌ ADP + GDP  (cytoplasm)
   Genes: 1122985.3.peg.1883

11. Adenylate Cyclase, EC 4.6.1.1
   ATP → 3,5-cyclic AMP(1-) + Diphosphate  (cytoplasm)
   Genes: g.29664.CDS.1711 or g.29664.CDS.29 or g.29664.CDS.29 or g.29664.CDS.1711

12. ADPribose Diphosphatase, EC 3.6.1.13
   ADPribose + H2O → AMP + 2 H+ + alpha-D-Ribose 5-phosphate  (cytoplasm)
   Genes: g.29664.CDS.2043 or g.29664.CDS.1025

13. Adenylosuccinate Synthase, EC 6.3.4.4
   L-aspartate + GTP + IMP → N6-(1,2-Dicarboxyethyl)-AMP + GDP + 2 H+ + phosphate  (cytoplasm)
   Genes: 1122985.3.peg.2506

14. 3, 5-Bisphosphate Nucleotidase, EC 3.1.3.7, 3.1.3.97
   H2O + adenosine 3,5-bismonophosphate(4-) → AMP + phosphate  (cytoplasm)

15. CTP Synthase (NH3), EC 6.3.4.2
   ATP + Ammonium + UTP → ADP + CTP + 2 H+ + phosphate  (cytoplasm)
   Genes: g.29664.CDS.2741

16. adenylate kinase (CTP)
   AMP + CTP ⇌ ADP + CDP  (cytoplasm)
   Genes: 1122985.3.peg.1883

17. Cytidylate Kinase (CMP), EC 2.7.4.14, 2.7.4.25
   ATP + CMP ⇌ ADP + CDP  (cytoplasm)
   Genes: g.29664.CDS.908 or g.29664.CDS.2474

18. Ribonucleoside-Diphosphate Reductase (CDP), EC 1.17.4.1
   CDP + Reduced thioredoxin → dCDP + H2O + Oxidized thioredoxin  (cytoplasm)
   Genes: g.29664.CDS.477 or g.29664.CDS.620

19. ribonucleoside-triphosphate reductase (CTP), EC 1.17.4.2
   CTP + Reduced thioredoxin → dCTP + H2O + Oxidized thioredoxin  (cytoplasm)
   Genes: g.29664.CDS.899

20. ATPcytidine 5-Phosphotransferase, EC 2.7.1.213, 2.7.1.48
   ATP + Cytidine → ADP + CMP + H+  (cytoplasm)
   Genes: g.29664.CDS.1739 or g.29664.CDS.1937

21. cytidine kinase (GTP), EC 2.7.1.213, 2.7.1.48
   Cytidine + GTP → CMP + GDP + H+  (cytoplasm)
   Genes: g.29664.CDS.1739 or g.29664.CDS.1937

22. ITPcytidine 5-phosphotransferase, EC 2.7.4.14
   Cytidine + ITP(3-) → CMP + H+ + IDP(3-)  (cytoplasm)
   Genes: g.29664.CDS.908 or g.29664.CDS.2474

23. UTPcytidine 5-phosphotransferase, EC 2.7.1.48
   Cytidine + UTP → CMP + H+ + UDP  (cytoplasm)
   Genes: g.29664.CDS.1739 or g.29664.CDS.1937

24. Deoxyguanylate Kinase (dGMP:ATP), EC 2.7.4.12, 2.7.4.13, 2.7.4.8
   ATP + dGMP ⇌ ADP + dGDP  (cytoplasm)
   Genes: g.29664.CDS.575 or g.29664.CDS.575

25. adenylate kinase (dGTP)
   AMP + dGTP ⇌ ADP + dGDP  (cytoplasm)
   Genes: 1122985.3.peg.1883

26. Deoxyuridine Kinase (ATP:Deoxyuridine), EC 2.7.1.145, 2.7.1.21
   ATP + Deoxyuridine → ADP + dUMP + H+  (cytoplasm)
   Genes: g.29664.CDS.1940

27. Thymidylate Synthase, EC 2.1.1.45
   dUMP + 5,10-Methylenetetrahydrofolate → 7,8-Dihydrofolate + dTMP  (cytoplasm)
   Genes: g.29664.CDS.2367

28. DTMP Kinase, EC 2.7.4.12, 2.7.4.13, 2.7.4.9
   ATP + dTMP → ADP + dTDP  (cytoplasm)

29. ATP:dUMP Phosphotransferase, EC 3.2.1.18
   ATP + dUMP ⇌ ADP + dUDP  (cytoplasm)
   Genes: g.29664.CDS.1201 or g.29664.CDS.575

30. adenylate kinase (dUTP)
   AMP + dUTP ⇌ ADP + dUDP  (cytoplasm)
   Genes: 1122985.3.peg.1883

31. Deoxyuridine Phosphorylase, EC 2.4.2.1, 2.4.2.2, 2.4.2.3, 2.4.2.4
   Deoxyuridine + phosphate ⇌ 2-Deoxy-D-ribose 1-phosphate + uracil  (cytoplasm)
   Genes: g.29664.CDS.1018 or g.29664.CDS.2319

32. IMP Dehydrogenase, EC 1.1.1.205
   H2O + IMP + NAD+ → H+ + NADH + Xanthosine 5-phosphate  (cytoplasm)
   Genes: 1122985.3.peg.993

33. GMP Synthase, EC 6.3.5.2
   ATP + L-glutamine + H2O + Xanthosine 5-phosphate → AMP + L-glutamate + GMP + 2 H+ + Diphosphate  (cytoplasm)
   Genes: 1122985.3.peg.2545

34. Guanylate Kinase (GMP:ATP), EC 2.7.4.8
   ATP + GMP ⇌ ADP + GDP  (cytoplasm)
   Genes: g.29664.CDS.575 or g.29664.CDS.575

35. guanylate kinase (GMPdATP), EC 2.7.4.8
   dATP + GMP ⇌ dADP + GDP  (cytoplasm)
   Genes: g.29664.CDS.575

36. adenylate kinase (dATP)
   AMP + dATP ⇌ ADP + dADP  (cytoplasm)
   Genes: 1122985.3.peg.1883

37. ATP:AMP Phosphotransferase Ec:2.7.4.11
   ATP + dAMP(2-) ⇌ ADP + dADP  (cytoplasm)
   Genes: g.29664.CDS.1469

38. 5-Nucleotidase (GMP), EC 3.1.3.5
   GMP + H2O → Guanosine + phosphate  (cytoplasm)
   Genes: g.29664.CDS.1836 or g.29664.CDS.2681 or g.29664.CDS.1280

39. 5-Nucleotidase (XMP), EC 3.1.3.5
   H2O + Xanthosine 5-phosphate → phosphate + xanthosine  (cytoplasm)
   Genes: g.29664.CDS.1836 or g.29664.CDS.1280 or g.29664.CDS.2681

40. Purine-Nucleoside Phosphorylase (Xanthosine), EC 2.4.2.-, 2.4.2.1
   phosphate + xanthosine ⇌ alpha-D-Ribose 1-phosphate + Xanthine  (cytoplasm)
   Genes: g.29664.CDS.2319 or g.29664.CDS.1018

41. Purine-Nucleoside Phosphorylase (Adenosine), EC 2.4.2.1
   Adenosine + phosphate ⇌ Adenine + alpha-D-Ribose 1-phosphate  (cytoplasm)
   Genes: g.29664.CDS.1018 or g.29664.CDS.2319

42. 5-Nucleotidase (dAMP), EC 3.1.3.5, 3.1.3.89
   dAMP(2-) + H2O → 2-deoxyadenosine + phosphate  (cytoplasm)
   Genes: g.29664.CDS.2681 or g.29664.CDS.1280 or g.29664.CDS.1836

43. 5-Nucleotidase (AMP), EC 3.1.3.5
   AMP + H2O → Adenosine + phosphate  (cytoplasm)
   Genes: g.29664.CDS.2681 or g.29664.CDS.1280 or g.29664.CDS.1836

44. Adenosine Kinase, EC 2.7.1.20, 2.7.1.74
   Adenosine + ATP → ADP + AMP + H+  (cytoplasm)
   Genes: g.29664.CDS.459

45. 5-Nucleotidase (dGMP), EC 3.1.3.5, 3.1.3.89
   dGMP + H2O → Deoxyguanosine + phosphate  (cytoplasm)
   Genes: g.29664.CDS.1836 or g.29664.CDS.1280 or g.29664.CDS.2681

46. guanosine-3,5-bis(diphosphate) 3-diphosphatase, EC 3.1.7.2
   H2O + Guanosine 3,5-bis(diphosphate) → GDP + Diphosphate  (cytoplasm)
   Genes: g.29664.CDS.1751

47. Ribonucleoside-Diphosphate Reductase (ADP), EC 1.17.4.1
   ADP + Reduced thioredoxin → dADP + H2O + Oxidized thioredoxin  (cytoplasm)
   Genes: g.29664.CDS.477 or g.29664.CDS.620

48. Ribonucleoside-Diphosphate Reductase (GDP), EC 1.17.4.1
   GDP + Reduced thioredoxin → dGDP + H2O + Oxidized thioredoxin  (cytoplasm)
   Genes: g.29664.CDS.477 or g.29664.CDS.620

49. Ribonucleoside-Diphosphate Reductase (UDP), EC 1.17.4.1
   Reduced thioredoxin + UDP → dUDP + H2O + Oxidized thioredoxin  (cytoplasm)
   Genes: g.29664.CDS.477 or g.29664.CDS.620

50. ribonucleoside-triphosphate reductase (ATP), EC 1.17.4.2
   ATP + Reduced thioredoxin → dATP + H2O + Oxidized thioredoxin  (cytoplasm)
   Genes: g.29664.CDS.899

51. ribonucleoside-triphosphate reductase (GTP), EC 1.17.4.2
   GTP + Reduced thioredoxin → dGTP + H2O + Oxidized thioredoxin  (cytoplasm)
   Genes: g.29664.CDS.899

52. Nucleoside triphosphate tripolyhydrolase, EC 3.1.5.1
   dGTP + H2O → Deoxyguanosine + triphosphate(5-)  (cytoplasm)
   Genes: g.29664.CDS.2410 or g.29664.CDS.1637

53. adenylate kinase (Inorganic triphosphate), EC 2.7.4.3
   AMP + triphosphate(5-) ⇌ ADP + Diphosphate  (cytoplasm)
   Genes: g.29664.CDS.1469

54. ribonucleoside-triphosphate reductase (UTP), EC 1.17.4.2
   Reduced thioredoxin + UTP → dUTP + H2O + Oxidized thioredoxin  (cytoplasm)
   Genes: g.29664.CDS.899

55. Thymidine Kinase (ATP:Thymidine), EC 2.7.1.145, 2.7.1.21
   ATP + Thymidine → ADP + dTMP + H+  (cytoplasm)
   Genes: g.29664.CDS.1940

56. UMP Kinase, EC 2.7.4.14, 2.7.4.22, 2.7.4.4
   ATP + UMP ⇌ ADP + UDP  (cytoplasm)
   Genes: 1122985.3.peg.1029

57. Uridine triphosphate:AMP phosphotransferase, EC 2.7.4.10
   AMP + UTP ⇌ ADP + UDP  (cytoplasm)
   Genes: 1122985.3.peg.1883

Genes: g.29664.CDS.2681, 1122985.3.peg.1883, g.29664.CDS.1469, g.29664.CDS.1711, g.29664.CDS.29, g.29664.CDS.459, g.29664.CDS.2043, g.29664.CDS.1025, 1122985.3.peg.2506, g.29664.CDS.2741, g.29664.CDS.1739, g.29664.CDS.1937, g.29664.CDS.908, g.29664.CDS.2474, g.29664.CDS.575, g.29664.CDS.1940, g.29664.CDS.1018, g.29664.CDS.2319, 1122985.3.peg.2545, 1122985.3.peg.993, g.29664.CDS.1836, g.29664.CDS.1280, g.29664.CDS.2410, g.29664.CDS.1637, g.29664.CDS.1751, g.29664.CDS.477, g.29664.CDS.620, g.29664.CDS.899, g.29664.CDS.2367, 1122985.3.peg.1029, g.29664.CDS.1201

Subsystem: Nucleotide interconversion